Sevir.2G336300 targets
Setaria viridis, PlantRegMap

Method: promoter motif matches that lie in conserved elements or pass the FunTFBS conservation filter

Targets with a functional binding site (FunTFBS) (4):
Sevir.1G033800, Sevir.6G078200, Sevir.9G440100, Sevir.9G440700

Targets with a motif in a conserved element (13):
Sevir.9G362100, Sevir.9G485100, Sevir.3G172700, Sevir.1G288500, Sevir.5G364100, Sevir.1G157500, Sevir.2G308100, Sevir.1G294100, Sevir.2G141500, Sevir.1G244200, Sevir.7G217200, Sevir.9G157900, Sevir.6G109400
